Organism: Capsella grandiflora
Source: PlantRegMap
Method: promoter motif matches that lie in conserved elements or pass the FunTFBS conservation filter

Targets with a functional binding site (FunTFBS) (21):
Cagra.0050s0119, Cagra.0062s0028, Cagra.0167s0012, Cagra.0265s0003, Cagra.0301s0092, Cagra.0568s0151, Cagra.0860s0002, Cagra.0925s0056, Cagra.1036s0037, Cagra.1226s0081, Cagra.12385s0007, Cagra.1642s0013, Cagra.1838s0002, Cagra.1968s0066, Cagra.2826s0012, Cagra.3392s0001, Cagra.5341s0005, Cagra.5557s0002, Cagra.5864s0001, Cagra.7167s0001, Cagra.9568s0010

Targets with a motif in a conserved element (276):
Cagra.1914s0016, Cagra.2175s0018, Cagra.0964s0005, Cagra.0716s0081, Cagra.0301s0033, Cagra.1642s0083, Cagra.0897s0068, Cagra.0244s0002, Cagra.1681s0003, Cagra.3126s0019, Cagra.5414s0054, Cagra.4243s0024, Cagra.2306s0013, Cagra.16136s0001, Cagra.0003s0038, Cagra.2350s0066, Cagra.1671s0219, Cagra.9490s0012, Cagra.1232s0004, Cagra.0154s0011, Cagra.2315s0005, Cagra.0248s0133, Cagra.0456s0013, Cagra.0882s0005, Cagra.2771s0002,
Cagra.18459s0005, Cagra.5408s0001, Cagra.2350s0022, Cagra.0686s0027, Cagra.1695s0004, Cagra.0897s0061, Cagra.0566s0011, Cagra.1597s0019, Cagra.0248s0132, Cagra.1136s0002, Cagra.2516s0003, Cagra.2564s0013, Cagra.3519s0010, Cagra.4586s0002, Cagra.4235s0007, Cagra.3678s0008, Cagra.1681s0002, Cagra.2350s0069, Cagra.1757s0023, Cagra.3517s0053, Cagra.1508s0140, Cagra.2236s0037, Cagra.1317s0019, Cagra.0096s0087, Cagra.1033s0013,
Cagra.6745s0003, Cagra.0569s0015, Cagra.0824s0115, Cagra.3217s0013, Cagra.1671s0183, Cagra.2350s0065, Cagra.2235s0017, Cagra.0434s0026, Cagra.0888s0010, Cagra.1225s0014, Cagra.1961s0018, Cagra.2175s0019, Cagra.1398s0043, Cagra.3125s0008, Cagra.3392s0020, Cagra.0248s0085, Cagra.16111s0005, Cagra.3346s0017, Cagra.0551s0036, Cagra.0925s0049, Cagra.2641s0005, Cagra.1043s0008, Cagra.0612s0025, Cagra.4553s0023, Cagra.0964s0006,
Cagra.2197s0044, Cagra.5647s0052, Cagra.1365s0116, Cagra.0891s0057, Cagra.0094s0031, Cagra.0612s0065, Cagra.23907s0004, Cagra.2383s0002, Cagra.1372s0018, Cagra.3519s0006, Cagra.1085s0081, Cagra.0483s0071, Cagra.10290s0001, Cagra.12076s0004, Cagra.1136s0003, Cagra.3517s0057, Cagra.1561s0065, Cagra.0799s0073, Cagra.1232s0014, Cagra.1945s0003, Cagra.1636s0007, Cagra.7254s0014, Cagra.2350s0021, Cagra.4085s0002, Cagra.9070s0001,
Cagra.1960s0010, Cagra.1961s0012, Cagra.2793s0011, Cagra.0897s0053, Cagra.14002s0006, Cagra.5770s0008, Cagra.0605s0066, Cagra.0248s0003, Cagra.5476s0004, Cagra.1317s0042, Cagra.0342s0035, Cagra.1891s0030, Cagra.2991s0033, Cagra.0342s0028, Cagra.0608s0008, Cagra.1504s0056, Cagra.21986s0005, Cagra.0050s0021, Cagra.0096s0005, Cagra.4031s0011, Cagra.1036s0067, Cagra.0542s0031, Cagra.3501s0013, Cagra.0202s0053, Cagra.3675s0009,
Cagra.2129s0015, Cagra.3356s0044, Cagra.3519s0009, Cagra.3745s0010, Cagra.0569s0014, Cagra.2495s0029, Cagra.2240s0009, Cagra.0844s0035, Cagra.0605s0080, Cagra.9801s0018, Cagra.3392s0019, Cagra.0690s0006, Cagra.1393s0003, Cagra.0824s0022, Cagra.1508s0151, Cagra.3519s0005, Cagra.4085s0001, Cagra.0503s0001, Cagra.1317s0043, Cagra.8005s0018, Cagra.4849s0005, Cagra.0799s0072, Cagra.2552s0012, Cagra.4395s0191, Cagra.1183s0008,
Cagra.1838s0016, Cagra.0410s0008, Cagra.1671s0286, Cagra.0664s0015, Cagra.3517s0004, Cagra.0402s0022, Cagra.0537s0003, Cagra.2515s0045, Cagra.1393s0001, Cagra.1393s0008, Cagra.6942s0025, Cagra.1317s0007, Cagra.0917s0012, Cagra.0094s0011, Cagra.1111s0012, Cagra.0551s0026, Cagra.2991s0051, Cagra.3356s0045, Cagra.2171s0003, Cagra.2350s0064, Cagra.1952s0032, Cagra.4739s0006, Cagra.3957s0013, Cagra.2961s0038, Cagra.1850s0020,
Cagra.0612s0024, Cagra.2098s0068, Cagra.4396s0023, Cagra.2637s0004, Cagra.0796s0019, Cagra.0301s0081, Cagra.2471s0002, Cagra.1884s0010, Cagra.1398s0044, Cagra.1945s0004, Cagra.0605s0112, Cagra.1225s0070, Cagra.3954s0024, Cagra.1742s0026, Cagra.0925s0048, Cagra.0542s0011, Cagra.1150s0035, Cagra.1504s0057, Cagra.0946s0037, Cagra.7053s0020, Cagra.0684s0021, Cagra.1393s0002, Cagra.18121s0007, Cagra.2197s0046, Cagra.2637s0007,
Cagra.10221s0015, Cagra.0493s0017, Cagra.0551s0067, Cagra.2175s0037, Cagra.1062s0006, Cagra.6624s0013, Cagra.4031s0044, Cagra.4909s0008, Cagra.1718s0011, Cagra.0007s0034, Cagra.7055s0005, Cagra.0133s0112, Cagra.0096s0027, Cagra.2374s0001, Cagra.1671s0133, Cagra.0605s0079, Cagra.3474s0005, Cagra.7993s0002, Cagra.1317s0022, Cagra.3359s0010, Cagra.1305s0012, Cagra.1655s0003, Cagra.10413s0004, Cagra.2240s0010, Cagra.4031s0030,
Cagra.0338s0018, Cagra.1508s0139, Cagra.0570s0023, Cagra.0716s0034, Cagra.0338s0017, Cagra.1772s0017, Cagra.1043s0010, Cagra.1508s0013, Cagra.1757s0015, Cagra.5525s0002, Cagra.2350s0013, Cagra.0342s0008, Cagra.1968s0112, Cagra.0612s0066, Cagra.1954s0011, Cagra.4395s0101, Cagra.1671s0218, Cagra.0906s0015, Cagra.1642s0025, Cagra.3356s0073, Cagra.12206s0002, Cagra.1305s0023, Cagra.3125s0012, Cagra.2007s0030, Cagra.1232s0003,
Cagra.3631s0017, Cagra.0268s0013, Cagra.7254s0018, Cagra.0179s0031, Cagra.0050s0018, Cagra.1080s0020, Cagra.2438s0039, Cagra.0645s0021, Cagra.3675s0010, Cagra.1914s0029, Cagra.0277s0002, Cagra.1671s0405, Cagra.1645s0005, Cagra.0824s0037, Cagra.2350s0014, Cagra.4003s0036, Cagra.5476s0005, Cagra.2495s0028, Cagra.2515s0055, Cagra.0917s0075, Cagra.0050s0071, Cagra.1317s0023, Cagra.1189s0050, Cagra.6677s0006, Cagra.0926s0002,
Cagra.0248s0011

Regulon: Cagra.1085s0054 targets
